Phytohormone action > signalling peptides > NCRP (non-cysteine-rich-peptide) category
Solanum lycopersicum, MapMan bin assignment (PLAZA 5.0)

Identifier: 11.10.1
Parent bin: Phytohormone action > signalling peptides
Child terms with annotated genes: Phytohormone action > signalling peptides > NCRP (non-cysteine-rich-peptide) category > PIP/PIPL-peptide activity (10); Phytohormone action > signalling peptides > NCRP (non-cysteine-rich-peptide) category > CLE-peptide activity (11); Phytohormone action > signalling peptides > NCRP (non-cysteine-rich-peptide) category > IMA/FEP-peptide activity (7); Phytohormone action > signalling peptides > NCRP (non-cysteine-rich-peptide) category > PNP-peptide activity (5); Phytohormone action > signalling peptides > NCRP (non-cysteine-rich-peptide) category > phytosulfokine activity (9); Phytohormone action > signalling peptides > NCRP (non-cysteine-rich-peptide) category > CEP-peptide activity (4); Phytohormone action > signalling peptides > NCRP (non-cysteine-rich-peptide) category > CIF-peptide activity (5); Phytohormone action > signalling peptides > NCRP (non-cysteine-rich-peptide) category > IDL-peptide activity (6); Phytohormone action > signalling peptides > NCRP (non-cysteine-rich-peptide) category > DVL/ROT-peptide activity (3); Phytohormone action > signalling peptides > NCRP (non-cysteine-rich-peptide) category > TDL-peptide activity (7); Phytohormone action > signalling peptides > NCRP (non-cysteine-rich-peptide) category > GLV/RGF/CLEL-peptide activity (16); Phytohormone action > signalling peptides > NCRP (non-cysteine-rich-peptide) category > CLE-TDIF-peptide activity (3)

Phytohormone action > signalling peptides > NCRP (non-cysteine-rich-peptide) category > PIP/PIPL-peptide activity (10):
LOC101249107, LOC101249386, LOC104646212, Solyc01g107570.1, Solyc02g087020.1, Solyc02g092890.1, Solyc04g076730.1, Solyc07g062320.3, Solyc07g062330.2, Solyc07g062360.1

Phytohormone action > signalling peptides > NCRP (non-cysteine-rich-peptide) category > CLE-peptide activity (11):
- CLV3 (protein CLAVATA 3-like)
- Solyc01g098890.1
- Solyc05g006610.4
- Solyc05g009915.1
- Solyc01g011105.1
- Solyc07g053370.1
- Solyc01g014100.3
- Solyc02g067550.2
- Solyc03g025960.1
- Solyc07g062670.1
- Solyc02g087470.4

Phytohormone action > signalling peptides > NCRP (non-cysteine-rich-peptide) category > IMA/FEP-peptide activity (7):
Solyc07g044900.1 Solyc12g006760.1 Solyc12g006770.1 Solyc12g006740.1 Solyc12g006780.2 Solyc12g006750.1 Solyc12g006730.1

Phytohormone action > signalling peptides > NCRP (non-cysteine-rich-peptide) category > PNP-peptide activity (5):
- LOC101262461 (DNA damage-repair/toleration protein DRT100)
- Solyc07g006390.3
- LOC101244398 (EG45-like domain containing protein)
- Solyc08g061060.3
- LOC101246704 (leucine-rich repeat receptor-like protein kinase PXC2)

Phytohormone action > signalling peptides > NCRP (non-cysteine-rich-peptide) category > phytosulfokine activity (9):
- LOC101262762 (phytosulfokine precursor protein)
- PSK2 (phytosulfokines 2)
- PSK3 (putative phytosulfokines 6-like)
- PSK4 (phytosulfokines 3)
- Solyc01g008140.4
- Solyc01g106830.4
- Solyc04g077580.3
- Solyc06g074540.4
- Solyc07g063000.4

Phytohormone action > signalling peptides > NCRP (non-cysteine-rich-peptide) category > CEP-peptide activity (4):
LOC101253498, Solyc03g044530.1, LOC101250763, Solyc02g090590.1

Phytohormone action > signalling peptides > NCRP (non-cysteine-rich-peptide) category > CIF-peptide activity (5):
LOC101246971, LOC101257057, Solyc04g078010.4, Solyc04g081040.1, Solyc12g088410.3

Phytohormone action > signalling peptides > NCRP (non-cysteine-rich-peptide) category > IDL-peptide activity (6):
- LOC101248440 (LRR receptor-like serine/threonine-protein kinase HSL2)
- Solyc05g010000.1
- LOC101253604 (receptor-like protein kinase HSL1)
- LOC101255270 (receptor-like protein kinase HSL1)
- LOC101263076 (receptor-like protein kinase HSL1)
- Solyc07g044890.1

Phytohormone action > signalling peptides > NCRP (non-cysteine-rich-peptide) category > DVL/ROT-peptide activity (3):
- Solyc06g005610.1
- LOC104645948 (small polypeptide DEVIL 4)
- Solyc06g076320.1

Phytohormone action > signalling peptides > NCRP (non-cysteine-rich-peptide) category > TDL-peptide activity (7):
Solyc03g026040.4 LOC101247164 Solyc11g006850.3 LOC101268557 Solyc11g005845.1 Solyc11g012645.1 Solyc07g006745.1

Phytohormone action > signalling peptides > NCRP (non-cysteine-rich-peptide) category > GLV/RGF/CLEL-peptide activity (16):
LOC101244788, LOC101249416, LOC101252313, LOC101253390, LOC101255277, LOC101259524, LOC101262905, LOC101266628, LOC101267937, LOC104647317, Solyc03g093075.1, Solyc04g005240.2, Solyc04g051420.3, Solyc05g050883.1, Solyc06g069350.3, Solyc09g061940.3

Phytohormone action > signalling peptides > NCRP (non-cysteine-rich-peptide) category > CLE-TDIF-peptide activity (3):
Solyc05g053630.1, Solyc09g091810.1, Solyc09g061410.1
